Phosphatidylethanolamine biosynthesis in Rhizoctonia solani AG-1 IB

Class: Phospholipid metabolism. Proteins placed by automatic annotation (unreviewed entries).

Sub-pathway: phosphatidylethanolamine from CDP-diacylglycerol
Step 2 of 2: phosphatidylserine decarboxylase (EC 4.1.1.65). Genes: PSD1 (RSOLAG1IB_04610, M5BN76), PSD2 (RSOLAG1IB_01688, A0A0B7FCC9)
  a 1,2-diacyl-sn-glycero-3-phospho-L-serine + H(+) = a 1,2-diacyl-sn-glycero-3-phosphoethanolamine + CO2 [RHEA:20828]

Not placed at a step:
Other members. Genes: RSOLAG1IB_00311 (A0A0B7F151)
